EMBL GEMs Streptomyces tsukubensis F601: genome-scale metabolic model of Streptomyces tsukubensis F601
Built automatically with CarveMe from the RefSeq genome (Machado et al. 2018, PMID 30192979).

The model has 1894 reactions, 1301 metabolites and 1065 genes. Metabolites by compartment: cytosol 864, periplasm 223, extracellular space 214.
The model file names no subsystems; reactions are grouped by the subsystem or pathway that their identifiers have in BiGG, VMH, KEGG or MetaCyc, so a group may be only a fragment of its pathway.

Subsystems (reactions, genes):
- Exchange and demand reactions: 216, 0
- Transport, Inner Membrane: 175, 83
- Cofactor and Prosthetic Group Biosynthesis: 122, 128
- Cell Envelope Biosynthesis: 115, 56
- Nucleotide Salvage Pathway: 113, 74
- Alternate Carbon Metabolism: 108, 116
- Glycerophospholipid metabolism: 99, 25
- Transport, Outer Membrane Porin: 98, 4
- Transport: 98, 99
- Membrane Lipid Metabolism: 50, 30
- Transport, extracellular: 41, 32
- Arginine and proline metabolism: 39, 49
- Inorganic Ion Transport and Metabolism: 31, 23
- Murein Recycling: 24, 14
- Glycolysis / Gluconeogenesis: 21, 35
- Tyrosine, Tryptophan, and Phenylalanine Metabolism: 21, 26
- Valine, leucine, and isoleucine metabolism: 20, 20
- Purine and Pyrimidine Biosynthesis: 20, 22
- Transport, Outer Membrane: 19, 3
- Methionine Metabolism: 19, 11
- Folate Metabolism: 17, 16
- Histidine metabolism: 16, 23
- Reactions with no subsystem: 15, 11
- Carbohydrates and related molecules: 14, 8
- Oxidative Phosphorylation: 14, 26
- Threonine and Lysine Metabolism: 13, 26
- Murein Biosynthesis: 12, 6
- Membrane Metabolism: 12, 6
- Fatty Acid Metabolism: 12, 8
- Pyruvate metabolism: 11, 14
- Amino acids and related molecules: 11, 10
- Citric Acid Cycle: 11, 19
- Cysteine Metabolism: 11, 15
- Vitamins and Cofactor Biosynthesis: 10, 8
- Glycine and Serine Metabolism: 10, 18
- Pentose phosphate pathway: 10, 16
- Nitrogen metabolism: 9, 10
- Tyrosine metabolism: 7, 6
- Aromatic Compound degradation: 7, 3
- Phosphate and sulfur: 7, 1
- Anaplerotic Reactions: 7, 7
- PHAs Metabolism: 6, 1
- Lipids: 6, 7
- Alanine and Aspartate Metabolism: 6, 9
- Sulfur metabolism: 6, 4
- Lysine metabolism: 6, 7
- Fatty acid activation: 6, 5
- Central Metabolism: 6, 11
- Glutamate metabolism: 6, 7
- 4 hydroxyphenylacetate catabolism: 5, 6
- Aromatic Compounds Degradation, B Ketoadipate pathway: 5, 2
- Redox Metabolism: 5, 7
- Methylglyoxal Metabolism: 5, 11
- Nucleotides and nucleic acids: 4, 1
- TCA cycle: 4, 3
- Amino Acid Metabolism: 4, 7
- Membrane bioenergetics: 4, 5
- Polyprenyl Metabolism: 4, 1
- Valine, leucine and isoleucine degradation: 4, 3
- Fructose and mannose metabolism: 4, 6
- Xylan Metabolism: 4, 3
- Glycine, serine, alanine, and threonine metabolism: 4, 6
- Aromatic Acid Breakdown: 3, 3
- Fatty Acid Degradation: 3, 8
- Propanoate metabolism: 3, 9
- Nucleotide Metabolism: 3, 3
- Glycerolipid metabolism: 3, 6
- Glycine, serine and threonine metabolism: 3, 3
- Other Amino Acid Metabolism: 3, 2
- Pyrimidine metabolism: 3, 2
- Putative Transporters: 3, 2
- Galactose metabolism: 3, 2
- Glyoxylate Metabolism: 3, 3
- Fatty acid synthesis: 3, 2
- Glycolysis: 2, 2
- Nucleotides: 2, 3
- Purine synthesis: 2, 1
- Coenzymes and prosthetic groups: 2, 2
- Purine metabolism: 2, 2
- Starch and sucrose metabolism: 2, 4
- Riboflavin metabolism: 2, 2
- Glucan Metabolism: 2, 3
- Glyoxylate and dicarboxylate metabolism: 2, 4
- Channel-type facilitator: 2, 6
- Laminarine Metabolism: 2, 3
- Sugar Metabolism: 2, 2
- NAD Metabolism: 2, 2
- Biomass and maintenance functions: 2, 4
- Gluconeogenesis: 2, 3
- Benzoate degradation: 1, 1
- Urea cycle and metabolism of amino groups: 1, 1
- Aminosugars metabolism: 1, 1
- IMP Biosynthesis: 1, 3
- Ubiquinone Biosynthesis: 1, 1
- beta-Alanine metabolism: 1, 0
- Transport, ABC system: 1, 3
- Alternate Carbon and Nitrogen source, Amines and Polyamines Metabolism: 1, 1
- Folate biosynthesis: 1, 0
- UTP/CTP de novo Synthesis: 1, 1
- Methane metabolism: 1, 2
- Energy Metabolism: 1, 0
- Respiratory chain: 1, 2
- One carbon pool by folate: 1, 3
- Glutathione metabolism: 1, 1
- Butanoate metabolism: 1, 3
- Terpenoid backbone biosynthesis: 1, 1
- Fatty acid elongation: 1, 2
- Photosynthesis: 1, 1
- Inositol phosphate metabolism: 1, 1
- 1 2 Propanediol Catabolism: 1, 1
- Inositol Metabolism: 1, 1
- Nicotinate and nicotinamide metabolism: 1, 1
- Other: 1, 0
- Nitrite metabolism: 1, 1
- Respiration: 1, 1
- CoA Biosynthesis: 1, 1
- Vitamin B6 metabolism: 1, 1
- Pyridoxine Metabolism: 1, 1
- Alternate Carbon source: 1, 0
- PEP-dependent transporter: 1, 0
- Secondary transporters: 1, 0
- Cofactor Metabolism: 1, 1
- Alanine, aspartate and glutamate metabolism: 1, 1
- Oxidoreduction of electron transfer metabolites: 1, 1
- SUC transport: 1, 0
- Cofactor and Prosthetic Group Metabolism: 1, 3
- Tryptophan metabolism: 1, 5
- UREA CYCLE: 1, 4

Biomass reaction Biomass reaction: 0.000215957 10-Formyltetrahydrofolate + 0.497466 L-Alanine + 0.000215957 S-Adenosyl-L-methionine + 0.286451 L-Arginine + 0.233442 L-Asparagine + 0.233442 L-Aspartate + 52.4155 ATP + 0.00504062 Calcium + 0.00504062 Chloride + 0.000557809 Coenzyme A + 9.68419e-05 Co2+ + 0.129292 CTP + 0.000686609 Cu2+ + 0.0886878 L-Cysteine + 0.0253397 DATP + 0.0261638 DCTP + 0.0261638 DGTP + 0.0253397 DTTP + 0.000215957 Flavin adenine dinucleotide oxidized + 0.00650293 Fe2+ + 0.00756142 Fe3+ + 0.254849 L-Glutamine + 0.254849 L-Glutamate + 0.59329 Glycine + 0.208303 GTP + 47.0666 H2O + 0.0917461 L-Histidine + 0.281354 L-Isoleucine + 0.189029 Potassium + 0.436303 L-Leucine + 0.332324 L-Lysine + 0.148832 L-Methionine + 0.00840103 Magnesium + 0.000215957 5,10-Methylenetetrahydrofolate + 0.000669178 Mn2+ + 9.68419e-05 Menaquinol 8 + 0.00177318 Nicotinamide adenine dinucleotide + 0.000432883 Nicotinamide adenine dinucleotide phosphate + 0.179414 L-Phenylalanine + 0.214074 L-Proline + 0.000215957 Pyridoxal 5'-phosphate + 0.000215957 Riboflavin + 0.208977 L-Serine + 0.004201 Sulfate + 0.000215957 5,6,7,8-Tetrahydrofolate + 0.000215957 Thiamine diphosphate + 0.245675 L-Threonine + 0.0550478 L-Tryptophan + 0.133541 L-Tyrosine + 0.0968419 Undecaprenyl-diphospho-N-acetylmuramoyl-(N-acetylglucosamine)-L-ala-D-glu-meso-2,6-diaminopimeloyl-D-ala-D-ala + 0.139553 UTP + 0.409798 L-Valine + 0.000330231 Zinc => 52.2462 ADP + 52.2462 H+ + 52.242 Phosphate + 0.749462 Diphosphate